Polypeptide chain elongation in Actinobacillus delphinicola

Class: Protein biosynthesis. Proteins placed by automatic annotation (unreviewed entries).

Other members. Genes: efp (NCTC12871_00397, A0A448TT16)
